Pathway: Aminobenzoate degradation - Methanonatronarchaeum sp. AMET-Sl
KEGG pathway meae00627
Organism: Methanonatronarchaeum sp. AMET-Sl (Prokaryotes > Archaea > Methanobacteriota > Methanonatronarchaeum)
Genes are placed on KEGG's reference pathway by orthology. The organism may not use every step.
Class: Metabolism > Xenobiotics biodegradation and metabolism

## Reactions
* Benzoyl phosphate => Benzoate. Benzoyl phosphate + H2O <=> Benzoate + Orthophosphate (R01421, EC 3.6.1.7). Catalysed by acylphosphatase: QEN48_06200.
* 4-Hydroxyphenylglyoxylate => 4-Hydroxybenzaldehyde. 4-Hydroxyphenylglyoxylate <=> 4-Hydroxybenzaldehyde + CO2 (R02672, EC 4.1.1.7). Catalysed by benzoylformate decarboxylase: QEN48_03450.
* alpha-Oxo-benzeneacetic acid => Benzaldehyde. alpha-Oxo-benzeneacetic acid <=> Benzaldehyde + CO2 (R01764, EC 4.1.1.7). Catalysed by benzoylformate decarboxylase: QEN48_03450.
* Phenol => 4-Hydroxybenzoate. 4-Hydroxybenzoate <=> Phenol + CO2 (R01238, EC 4.1.1.61). Catalysed by flavin prenyltransferase: QEN48_05825.
